Pyridoxine 5'-phosphate biosynthesis in Ancylomarina longa

Class: Cofactor biosynthesis. Proteins placed by automatic annotation (unreviewed entries).

Sub-pathway: pyridoxine 5'-phosphate from D-erythrose 4-phosphate
Step 3 of 5: phosphoserine transaminase (EC 2.6.1.52). Genes: serC (DLK05_02475, A0A434AYD9)
  4-(phosphooxy)-L-threonine + 2-oxoglutarate = (R)-3-hydroxy-2-oxo-4-phosphooxybutanoate + L-glutamate [RHEA:16573]
  O-phospho-L-serine + 2-oxoglutarate = 3-phosphooxypyruvate + L-glutamate [RHEA:14329]
Step 5 of 5: pyridoxine 5'-phosphate synthase (EC 2.6.99.2). Genes: pdxJ (DLK05_14635, A0A434AFP6)
  3-amino-2-oxopropyl phosphate + 1-deoxy-D-xylulose 5-phosphate = pyridoxine 5'-phosphate + phosphate + 2 H2O + H(+) [RHEA:15265]
